Protoporphyrin-IX biosynthesis in Thioalkalivibrio paradoxus ARh 1

Class: Porphyrin-containing compound metabolism. Proteins placed by automatic annotation (unreviewed entries).

Sub-pathway: 5-aminolevulinate from L-glutamyl-tRNA(Glu)
Step 1 of 2: glutamyl-tRNA reductase (EC 1.2.1.70). Genes: hemA (THITH_14805, W0DLL8)
  (S)-4-amino-5-oxopentanoate + tRNA(Glu) + NADP(+) = L-glutamyl-tRNA(Glu) + NADPH + H(+) [RHEA:12344]
Step 2 of 2: glutamate-1-semialdehyde 2,1-aminomutase (EC 5.4.3.8). Genes: hemL (THITH_02510, W0DJB6)
  (S)-4-amino-5-oxopentanoate = 5-aminolevulinate [RHEA:14265]

Sub-pathway: coproporphyrinogen-III from 5-aminolevulinate
Step 1 of 4: porphobilinogen synthase (EC 4.2.1.24). Genes: THITH_15620 (W0DQD3)
  2 5-aminolevulinate = porphobilinogen + 2 H2O + H(+) [RHEA:24064]
Step 2 of 4: hydroxymethylbilane synthase (EC 2.5.1.61). Genes: hemC (THITH_00070, W0DIU9)
  4 porphobilinogen + H2O = hydroxymethylbilane + 4 NH4(+) [RHEA:13185]
Step 3 of 4: uroporphyrinogen-III synthase (EC 4.2.1.75). Genes: THITH_00065 (W0DI44)
  hydroxymethylbilane = uroporphyrinogen III + H2O [RHEA:18965]
Step 4 of 4: uroporphyrinogen decarboxylase (EC 4.1.1.37). Genes: hemE (THITH_14910, W0DR74)
  uroporphyrinogen III + 4 H(+) = coproporphyrinogen III + 4 CO2 [RHEA:19865]

Sub-pathway: protoporphyrinogen-IX from coproporphyrinogen-III (AdoMet route)
Step 1 of 1: coproporphyrinogen dehydrogenase (EC 1.3.98.3). Genes: THITH_06415 (W0DHQ8)
  coproporphyrinogen III + 2 S-adenosyl-L-methionine = protoporphyrinogen IX + 2 5'-deoxyadenosine + 2 L-methionine + 2 CO2 [RHEA:15425]

Sub-pathway: protoporphyrinogen-IX from coproporphyrinogen-III (O2 route)
Step 1 of 1: coproporphyrinogen oxidase (EC 1.3.3.3). Genes: hemF (THITH_15615, W0DLY7)
  coproporphyrinogen III + O2 + 2 H(+) = protoporphyrinogen IX + 2 CO2 + 2 H2O [RHEA:18257]
